A KEGG organism pathway
Organism: Thiomicrorhabdus immobilis (Prokaryotes > Bacteria > other Gammaproteobacteria > Thiomicrorhabdus)
Derived from the reference map by orthology, which does not show that the pathway is active here.

[Interactions and regulation (reference wiring, genes placed by orthology)]
  Orthophosphate is linked to phoR (relation type not given).
  phoR activates phoB by phosphorylation.
  Nitrogen is linked to ntrB and THMIRHAM_02350 [ntrY] (relation type not given).
  THMIRHAM_02350 [ntrY] activates ntrX by phosphorylation.
  ntrX induces expression of nifA-2.
  ntrB activates ntrC by phosphorylation.
  ntrC induces expression of THMIRHAM_06200 [glnA].
  The complex of cheA/THMIRHAM_06840 [cheA] + mcp/THMIRHAM_22090 [mcp] + cheW/cheW-2/THMIRHAM_09320 [cheW] activates cheY_1 group (cheY_1, cheY_2, THMIRHAM_00380 [cheY], THMIRHAM_10210 [cheY]), cheB1 and THMIRHAM_07450 [cheV]/THMIRHAM_12140 [cheV] by phosphorylation.
  cheB1 inhibits mcp/THMIRHAM_22090 [mcp] by demethylation.
  cheR activates mcp/THMIRHAM_22090 [mcp] by methylation.
  THMIRHAM_07690 [flrA] induces expression of fleS.
  fleS activates fleR by phosphorylation.
  rpoN induces expression of fleS.
  THMIRHAM_08210 [regA] induces expression of nifA-2, petA, petB, petC, THMIRHAM_01970 [ccoN], ccoO2 and fixP.

[Genes]
  phoR (THMIRHAM_06260): PAS domain-containing sensor histidine kinase [K07636; EC 2.7.13.3]
  phoB (THMIRHAM_06250): DNA-binding response regulator [K07657]
  pstS (THMIRHAM_06280): phosphate-binding protein PstS [K02040]
  THMIRHAM_09390: serine peptidase [K04771; EC 3.4.21.107]
  fliC_2 (THMIRHAM_07620): flagellin [K02406]
  fliC_3 (THMIRHAM_07630): flagellin [K02406]
  fliA (THMIRHAM_07930): RNA polymerase sigma factor FliA [K02405]
  motA_2 (THMIRHAM_07800): flagellar motor protein MotA [K02556]
  THMIRHAM_04360: flagellar motor stator protein MotA [K02556]
  motA_1 (THMIRHAM_04200): motility protein A [K02556]
  THMIRHAM_07210: flagellar motor protein PomA [K02556]
  dnaA (THMIRHAM_00010): chromosomal replication initiator protein DnaA [K02313]
  THMIRHAM_07100: hypothetical protein [K03563]
  THMIRHAM_17530: type II secretion system protein [K02283; EC 7.4.2.8]
  glnD (THMIRHAM_12300): bifunctional uridylyltransferase/uridylyl-removing enzyme [K00990; EC 2.7.7.59]
  ntrB (THMIRHAM_13780): PAS domain-containing sensor histidine kinase [K07708; EC 2.7.13.3]
  ntrC (THMIRHAM_13770): sigma-54-dependent Fis family transcriptional regulator [K07712]
  THMIRHAM_06200: glutamine synthetase [K01915; EC 6.3.1.2]
  THMIRHAM_02350: two-component sensor histidine kinase [K13598; EC 2.7.13.3]
  ntrX (THMIRHAM_02340): sigma-54-dependent Fis family transcriptional regulator [K13599]
  nifA-2 (THMIRHAM_01630): Nif-specific regulatory protein [K02584]
  rpoN (THMIRHAM_11550): RNA polymerase sigma-54 factor [K03092]
  cheR (THMIRHAM_08030): chemotaxis protein methyltransferase [K00575; EC 2.1.1.80]
  THMIRHAM_22090: methyl-accepting chemotaxis protein [K03406]
  mcp (THMIRHAM_08050): chemotaxis protein [K03406]
  cheW (THMIRHAM_08010): chemotaxis protein CheW [K03408]
  cheW-2 (THMIRHAM_07970): chemotaxis protein CheW [K03408]
  THMIRHAM_09320: chemotaxis protein CheW [K03408]
  THMIRHAM_06840: chemotaxis protein CheA [K03407; EC 2.7.13.3]
  cheA (THMIRHAM_07960): chemotaxis protein CheA [K03407; EC 2.7.13.3]
  THMIRHAM_00380: hypothetical protein [K03413]
  cheY_1 (THMIRHAM_07940): response regulator [K03413]
  cheY_2 (THMIRHAM_08000): Fis family transcriptional regulator [K03413]
  THMIRHAM_10210: Fis family transcriptional regulator [K03413]
  cheB1 (THMIRHAM_08040): chemotaxis response regulator protein-glutamate methylesterase of group 1 operon [K03412; EC 3.1.1.61, 3.5.1.44]
  THMIRHAM_07450: chemotaxis protein [K03415]
  THMIRHAM_12140: chemotaxis protein CheV [K03415]
  THMIRHAM_07690: hypothetical protein [K10941]
  fleS (THMIRHAM_07700): PAS domain-containing sensor histidine kinase [K10942; EC 2.7.13.3]
  fleR (THMIRHAM_07710): sigma-54-dependent Fis family transcriptional regulator [K10943]
  THMIRHAM_08210: DNA-binding response regulator [K15012]
  petA (THMIRHAM_05920): ubiquinol-cytochrome c reductase iron-sulfur subunit [K00411; EC 7.1.1.8]
  petB (THMIRHAM_05930): cytochrome b [K00412]
  petC (THMIRHAM_05940): cytochrome c [K00413]
  THMIRHAM_01970: cytochrome c oxidase, cbb3-type subunit I [K00404; EC 7.1.1.9]
  ccoO2 (THMIRHAM_01980): cbb3-type cytochrome c oxidase subunit II [K00405]
  fixP (THMIRHAM_02000): Cbb3-type cytochrome c oxidase subunit FixP [K00406]
  ptpA (THMIRHAM_08310): phosphotyrosine protein phosphatase [K25307; EC 3.1.3.48]
  THMIRHAM_10100: anti-anti-sigma regulatory factor [K20978]

This pathway is Two-component system - Thiomicrorhabdus immobilis.
KEGG pathway tib02020
Class: Environmental Information Processing > Signal transduction
